Arginine biosynthesis in Rivularia PCC 7116

Genome GCF_000316665.1 (Cyanobacteriota); 10 of 12 orthologous groups present.

- ArgA, N-acetylglutamate synthase (COG1246; EC 2.3.1.1): RIV7116_RS07785 (WP_015117742.1, 158 aa), RIV7116_RS20850 (WP_015120297.1, 160 aa), RIV7116_RS22335 (WP_015120593.1, 161 aa)
  L-glutamate + acetyl-CoA = N-acetyl-L-glutamate + CoA + H(+)
- ArgJ, Glutamate N-acetyltransferase (ornithine transacetylase) (COG1364; EC 2.3.1.1;EC 2.3.1.35): RIV7116_RS15790 (WP_015119299.1, 437 aa)
  L-glutamate + acetyl-CoA = N-acetyl-L-glutamate + CoA + H(+); N(2)-acetyl-L-ornithine + L-glutamate = N-acetyl-L-glutamate + L-ornithine
- ArgB, N-acetylglutamate kinase (COG0548; EC 2.7.2.8): RIV7116_RS04570 (WP_015117092.1, 297 aa)
  N-acetyl-L-glutamate + ATP = N-acetyl-L-glutamyl 5-phosphate + ADP
- ArgC, N-acetyl-gamma-glutamylphosphate reductase (COG0002; EC 1.2.1.38): RIV7116_RS07045 (WP_015117593.1, 324 aa), RIV7116_RS07570 (WP_015117699.1, 352 aa)
  N-acetyl-L-glutamate 5-semialdehyde + phosphate + NADP(+) = N-acetyl-L-glutamyl 5-phosphate + NADPH + H(+)
- ArgD, Acetylornithine aminotransferase (COG4992; EC 2.6.1.11;EC 2.6.1.17): RIV7116_RS07885 (WP_157229261.1, 636 aa), RIV7116_RS24810 (WP_015121077.1, 420 aa)
  N(2)-acetyl-L-ornithine + 2-oxoglutarate = N-acetyl-L-glutamate 5-semialdehyde + L-glutamate; N-succinyl-(2S,6S)-2,6-diaminopimelate + 2-oxoglutarate = (S)-2-succinylamino-6-oxoheptanedioate + L-glutamate
- CarA, Carbamoylphosphate synthase small subunit (COG0505; EC 6.3.5.5): RIV7116_RS22455 (WP_015120615.1, 385 aa)
  hydrogencarbonate + L-glutamine + 2 ATP + H2O = carbamoyl phosphate + L-glutamate + 2 ADP + phosphate + 2 H(+)
- CarB, Carbamoylphosphate synthase large subunit (COG0458; EC 6.3.5.5): RIV7116_RS01910 (WP_015116574.1, 1085 aa), RIV7116_RS21575 (WP_015120438.1, 397 aa)
  hydrogencarbonate + L-glutamine + 2 ATP + H2O = carbamoyl phosphate + L-glutamate + 2 ADP + phosphate + 2 H(+)
- ArgF, Ornithine carbamoyltransferase (COG0078; EC 2.1.3.3): RIV7116_RS11615 (WP_015118493.1, 308 aa)
  carbamoyl phosphate + L-ornithine = L-citrulline + phosphate + H(+)
- ArgG, Argininosuccinate synthase (COG0137; EC 6.3.4.5): RIV7116_RS20350 (WP_015120196.1, 400 aa)
  L-citrulline + L-aspartate + ATP = 2-(N(omega)-L-arginino)succinate + AMP + diphosphate + H(+)
- ArgH, Argininosuccinate lyase (COG0165; EC 4.3.2.1): RIV7116_RS03945 (WP_015116974.1, 463 aa)
  2-(N(omega)-L-arginino)succinate = fumarate + L-arginine
Not found in this genome: ArgD (COG0160), ArgE (COG0624)
